L-methionine biosynthesis via salvage pathway in Clonorchis sinensis

Class: Amino-acid biosynthesis. Proteins placed by automatic annotation (unreviewed entries).

Sub-pathway: S-methyl-5-thio-alpha-D-ribose 1-phosphate from S-methyl-5'-thioadenosine (phosphorylase route)
Step 1 of 1: S-methyl-5'-thioadenosine phosphorylase (EC 2.4.2.28). Genes: CLF_100688 (G7Y410)
  S-methyl-5'-thioadenosine + phosphate = 5-(methylsulfanyl)-alpha-D-ribose 1-phosphate + adenine [RHEA:11852]

Not placed at a step:
Other members. Genes: CSKR_112891 (A0A8T1M7R6)
